# ADAMTS13
Organism: Callithrix jacchus

Receptors in cell-cell communication lists:
1. CD163: listed by ConnectomeDB2025; inferred from the human pair; PMID 29296945
2. CD36: listed by ConnectomeDB2025; inferred from the human pair; PMID 19389207